Betaine biosynthesis via choline pathway in Myiagra hebetior

Class: Amine and polyamine biosynthesis. Proteins placed by automatic annotation (unreviewed entries).

Sub-pathway: betaine aldehyde from choline (cytochrome c reductase route)
Step 1 of 1: choline dehydrogenase (EC 1.1.99.1). Genes: Chdh (MYIHEB_R09433, A0A7K9IH08)
  choline + A = betaine aldehyde + AH2 [RHEA:17433]
